XMP biosynthesis via de novo pathway in Plenodomus lingam JN3

Class: Purine metabolism. Proteins placed by automatic annotation (unreviewed entries).

Sub-pathway: XMP from IMP
Step 1 of 1: IMP dehydrogenase (EC 1.1.1.205). Genes: LEMA_P069170.1 (E4ZJX4)
  IMP + NAD(+) + H2O = XMP + NADH + H(+) [RHEA:11708]
